(S)-3-hydroxy-3-methylglutaryl-CoA degradation in Seriola lalandi dorsalis

Class: Metabolic intermediate metabolism. Proteins placed by automatic annotation (unreviewed entries).

Sub-pathway: acetoacetate from (S)-3-hydroxy-3-methylglutaryl-CoA
Step 1 of 1: hydroxymethylglutaryl-CoA lyase (EC 4.1.3.4). Genes: ENSSLDG00000000861.1 (A0A3B4WAD2), ENSSLDG00000013113.1 (A0A3B4XLE8)
  (3S)-3-hydroxy-3-methylglutaryl-CoA = acetoacetate + acetyl-CoA [RHEA:24404]
